Organism: Pan troglodytes

Receptors in cell-cell communication lists:
1. MMP14: listed by ConnectomeDB2025; inferred from the human pair; PMID 25304424

Ligand: LUM